Photosynthesis > photophosphorylation > ATP synthase complex > membrane CF0 subcomplex > subunit a
Triticum turgidum, MapMan bin assignment (PLAZA 5.0)

Identifier: 1.1.9.1.1
Parent bin: Photosynthesis > photophosphorylation > ATP synthase complex > membrane CF0 subcomplex

Genes assigned to this bin (4):
TRITD1Bv1G206300, TRITD2Av1G282980, TRITD3Av1G045280, TRITD4Av1G094380
